Fluorobenzoate degradation - Shigella flexneri NCTC1 (serotype 2a)
KEGG pathway sft00364
Organism: Shigella flexneri NCTC1 (serotype 2a) (Prokaryotes > Bacteria > Enterobacteria > Shigella)
The steps and any description are KEGG's general ones. This genome's genes are matched to them by orthology.
Class: Metabolism > Xenobiotics biodegradation and metabolism

Reactions
- 5-Fluoromuconolactone => 2-Maleylacetate. 5-Fluoromuconolactone + H2O <=> 2-Maleylacetate + Hydrofluoric acid (R08120, EC 3.1.1.45). Catalysed by carboxymethylenebutenolidase: clcD (NCTC1_03300), ysgA (NCTC1_04225).
- 4-Fluoromuconolactone => 2-Maleylacetate. 4-Fluoromuconolactone + H2O <=> 2-Maleylacetate + Hydrofluoric acid (R08121, EC 3.1.1.45). Catalysed by carboxymethylenebutenolidase: clcD, ysgA.
